Biotin metabolism - Thermocoleostomius sinensis
KEGG pathway tsin00780
Organism: Thermocoleostomius sinensis (Prokaryotes > Bacteria > Cyanobacteriota > Thermocoleostomius)
Genes are placed on KEGG's reference pathway by orthology. The organism may not use every step.
Class: Metabolism > Metabolism of cofactors and vitamins

[Pimeloyl-ACP biosynthesis, BioC-BioH pathway, malonyl-ACP => pimeloyl-ACP (module M00572, partly present)]
(1) Malonyl-[acyl-carrier protein] => Malonyl-[acp] methyl ester. Reaction R09543. No gene is listed for this step.
(2) Malonyl-[acp] methyl ester => 3-Ketoglutaryl-[acp] methyl ester. Malonyl-[acp] methyl ester + Malonyl-[acyl-carrier protein] <=> 3-Ketoglutaryl-[acp] methyl ester + CO2 + Acyl-carrier protein (R10115, EC 2.3.1.179). Catalysed by 3-oxoacyl-[acyl-carrier-protein] synthase II: fabF (OXH18_17210), OXH18_19130.
(3) 3-Ketoglutaryl-[acp] methyl ester => 3-Hydroxyglutaryl-[acp] methyl ester. 3-Ketoglutaryl-[acp] methyl ester + NADPH + H+ <=> 3-Hydroxyglutaryl-[acp] methyl ester + NADP+ (R10116, EC 1.1.1.100). Catalysed by 3-oxoacyl-[acyl-carrier protein] reductase: fabG (OXH18_12200), OXH18_07895.
(4) 3-Hydroxyglutaryl-[acp] methyl ester => Enoylglutaryl-[acp] methyl ester. 3-Hydroxyglutaryl-[acp] methyl ester <=> Enoylglutaryl-[acp] methyl ester + H2O (R10117, EC 4.2.1.59). Catalysed by 3-hydroxyacyl-[acyl-carrier-protein] dehydratase: fabZ (OXH18_10065).
(5) Enoylglutaryl-[acp] methyl ester => Glutaryl-[acp] methyl ester. Enoylglutaryl-[acp] methyl ester + NADPH + H+ <=> Glutaryl-[acp] methyl ester + NADP+ (R10118, EC 1.3.1.10). Catalysed by enoyl-[acyl-carrier protein] reductase I: fabI (OXH18_16840).
(6) Glutaryl-[acp] methyl ester => 3-Ketopimeloyl-[acp] methyl ester. Glutaryl-[acp] methyl ester + Malonyl-[acyl-carrier protein] <=> 3-Ketopimeloyl-[acp] methyl ester + CO2 + Acyl-carrier protein (R10119, EC 2.3.1.179). Catalysed by 3-oxoacyl-[acyl-carrier-protein] synthase II: fabF, OXH18_19130.
(7) 3-Ketopimeloyl-[acp] methyl ester => 3-Hydroxypimeloyl-[acp] methyl ester. 3-Ketopimeloyl-[acp] methyl ester + NADPH + H+ <=> 3-Hydroxypimeloyl-[acp] methyl ester + NADP+ (R10120, EC 1.1.1.100). Catalysed by 3-oxoacyl-[acyl-carrier protein] reductase: fabG, OXH18_07895.
(8) 3-Hydroxypimeloyl-[acp] methyl ester => Enoylpimeloyl-[acp] methyl ester. 3-Hydroxypimeloyl-[acp] methyl ester <=> Enoylpimeloyl-[acp] methyl ester + H2O (R10121, EC 4.2.1.59). Catalysed by 3-hydroxyacyl-[acyl-carrier-protein] dehydratase: fabZ.
(9) Enoylpimeloyl-[acp] methyl ester => Pimeloyl-[acyl-carrier protein] methyl ester. Enoylpimeloyl-[acp] methyl ester + NADPH + H+ <=> Pimeloyl-[acyl-carrier protein] methyl ester + NADP+ (R10122, EC 1.3.1.10). Catalysed by enoyl-[acyl-carrier protein] reductase I: fabI.
(10) Pimeloyl-[acyl-carrier protein] methyl ester => Pimeloyl-[acyl-carrier protein]. Reaction R09725. No gene is listed for this step.

[Biotin biosynthesis, BioU pathway, pimeloyl-ACP/CoA => biotin (module M00950, partly present)]
(1) Pimeloyl-[acyl-carrier protein] => 8-Amino-7-oxononanoate. Pimeloyl-[acyl-carrier protein] + L-Alanine <=> 8-Amino-7-oxononanoate + Acyl-carrier protein + CO2 (R10124, EC 2.3.1.47). Catalysed by 8-amino-7-oxononanoate synthase: OXH18_23390.
(2) New starting compound: Pimeloyl-CoA => 8-Amino-7-oxononanoate. Pimeloyl-CoA + L-Alanine <=> 8-Amino-7-oxononanoate + CoA + CO2 (R03210, EC 2.3.1.47). Catalysed by 8-amino-7-oxononanoate synthase: OXH18_23390.
(3) 8-Amino-7-oxononanoate => 8-Amino-7-(carboxyamino)nonanoate. Reaction R12935. No gene is listed for this step.
(4) 8-Amino-7-(carboxyamino)nonanoate => Dethiobiotin. 8-Amino-7-(carboxyamino)nonanoate + ATP <=> Dethiobiotin + ADP + Orthophosphate (R12934, EC 6.3.3.3). Catalysed by dethiobiotin synthetase: bioD (OXH18_11735).
(5) Dethiobiotin => Biotin. Reaction R01078. No gene is listed for this step.

[Further reactions]
  7,8-Diaminononanoate => Dethiobiotin. ATP + 7,8-Diaminononanoate + CO2 <=> ADP + Orthophosphate + Dethiobiotin (R03182, EC 6.3.3.3). Catalysed by dethiobiotin synthetase: bioD.
  Biotin => Biotinyl-5'-AMP. ATP + Biotin <=> Diphosphate + Biotinyl-5'-AMP (R01074, EC 6.3.4.15). Catalysed by BirA family transcriptional regulator, biotin operon repressor / biotin---[acetyl-CoA-carboxylase] ligase: OXH18_08195.
  Biotinyl-5'-AMP => Holo-[carboxylase]. Biotinyl-5'-AMP + Apo-[carboxylase] <=> AMP + Holo-[carboxylase] (R05145, EC 6.3.4.15). Catalysed by BirA family transcriptional regulator, biotin operon repressor / biotin---[acetyl-CoA-carboxylase] ligase: OXH18_08195.
